Gemmobacter-aquarius (paromita98/RECONSTRUCTION-OF-GENOME-SCALE-METABOLIC-MODEL): Bifidobacterium shunt
Organism: Paragemmobacter aquarius
35 reactions and 14 genes.

- D-Glucose + ATP => H+ + ADP + D-glucose-6-phosphate in the cytosol. ATP:D-glucose 6-phosphotransferase (EC 2.7.1.1, 2.7.1.2), no gene assigned. KEGG R00299; MetaNetX MNXR100612.
- D-glucose-6-phosphate <=> D-fructose-6-phosphate in the cytosol. D-glucose-6-phosphate aldose-ketose-isomerase (EC 5.3.1.9), encoded by NZ_CP028918_1_1829384_1827819. KEGG R00771; MetaNetX MNXR106678.
- D-fructose-6-phosphate + Glyceraldehyde3-phosphate <=> D-Xylulose5-phosphate + D-Erythrose4-phosphate in the cytosol. D-Fructose 6-phosphate:D-glyceraldehyde-3-phosphate glycolaldehyde transferase (EC 2.2.1.1), encoded by NZ_CP028918_1_1639320_1637308. KEGG R01067; MetaNetX MNXR106812.
- D-Ribulose5-phosphate <=> D-Xylulose5-phosphate in the cytosol. D-Ribulose-5-phosphate 3-epimerase (EC 5.1.3.1), encoded by NZ_CP028918_1_1710862_1710197. KEGG R01529; MetaNetX MNXR104083.
- Glyceraldehyde3-phosphate + Sedoheptulose7-phosphate <=> ribose-5-phosphate + D-Xylulose5-phosphate in the cytosol. Sedoheptulose-7-phosphate:D-glyceraldehyde-3-phosphate glycolaldehyde transferase (EC 2.2.1.1), encoded by NZ_CP028918_1_1639320_1637308. MetaNetX MNXR107105.
- ribose-5-phosphate <=> D-Ribulose5-phosphate in the cytosol. D-ribose-5-phosphate aldose-ketose-isomerase (EC 5.3.1.6), encoded by NZ_CP028918_1_805595_806374. MetaNetX MNXR106809.
- alpha-D-Ribose 5-phosphate <=> D-Ribulose5-phosphate in the cytosol. D-ribose-5-phosphate aldose-ketose-isomerase (EC 5.3.1.6), encoded by NZ_CP028918_1_805595_806374.
- ribose-5-phosphate + Aminofructose 6-phosphate <=> Sedoheptulose7-phosphate + Iminoerythrose 4-phosphate in the cytosol. sedoheptulose-7-phosphate:D-glyceraldehyde-3-phosphate glycolaldehydetransferase (EC 2.2.1.1), encoded by NZ_CP028918_1_1639320_1637308. MetaNetX MNXR110376.
- Glyceraldehyde3-phosphate + Sedoheptulose7-phosphate <=> D-fructose-6-phosphate + D-Erythrose4-phosphate in the cytosol. sedoheptulose-7-phosphate:D-glyceraldehyde-3-phosphate glyceronetransferase (EC 2.2.1.2), encoded by NZ_CP028918_1_661743_661093. KEGG R08575; MetaNetX MNXR112107.
- beta-D-Glucose 6-phosphate <=> D-fructose-6-phosphate in the cytosol. beta-D-Glucose 6-phosphate ketol-isomerase (EC 5.3.1.9), encoded by NZ_CP028918_1_1829384_1827819.
- Glyceraldehyde3-phosphate + 6-O-phosphonato-beta-D-fructofuranose <=> D-Xylulose5-phosphate + D-Erythrose4-phosphate in the cytosol. beta-D-Fructose 6-phosphate:D-glyceraldehyde-3-phosphate glycolaldehyde transferase (EC 2.2.1.1), encoded by NZ_CP028918_1_1639320_1637308.
- TPP + D-Xylulose5-phosphate <=> Glyceraldehyde3-phosphate + 2-(1,2-Dihydroxyethyl)-TPP in the cytosol. D-xylulose-5-phosphate:thiamin diphosphate glycolaldehydetransferase (EC 2.2.1.1), encoded by NZ_CP028918_1_1639320_1637308. KEGG R06861; MetaNetX MNXR110598.
- Phosphate + NAD + Glyceraldehyde3-phosphate <=> H+ + NADH + 1,3-Bisphospho-D-glycerate in the cytosol. D-Glyceraldehyde-3-phosphate:NAD+ oxidoreductase(phosphorylating) (EC 1.2.1.12), encoded by NZ_CP028918_1_1634859_1633861 or NZ_CP028918_1_1636116_1635121 or NZ_CP028918_1_191652_190681 or NZ_CP028918_1_2988069_2987092. KEGG R01061; MetaNetX MNXR100040.
- ATP + 3-Phosphoglycerate <=> ADP + 1,3-Bisphospho-D-glycerate in the cytosol. ATP:3-phospho-D-glycerate 1-phosphotransferase (EC 2.7.2.3), encoded by NZ_CP028918_1_2244427_2245563. KEGG R01512; MetaNetX MNXR102538.
- Glyceraldehyde3-phosphate + Sedoheptulose7-phosphate <=> D-Xylulose5-phosphate + alpha-D-Ribose 5-phosphate in the cytosol. Sedoheptulose-7-phosphate:D-glyceraldehyde-3-phosphate glycolaldehyde transferase (EC 2.2.1.1), encoded by NZ_CP028918_1_1639320_1637308.
- Aminofructose 6-phosphate + alpha-D-Ribose 5-phosphate <=> Sedoheptulose7-phosphate + Iminoerythrose 4-phosphate in the cytosol. sedoheptulose-7-phosphate:D-glyceraldehyde-3-phosphate glycolaldehydetransferase (EC 2.2.1.1), encoded by NZ_CP028918_1_1639320_1637308.
- TPP + Sedoheptulose7-phosphate <=> ribose-5-phosphate + 2-(1,2-Dihydroxyethyl)-TPP in the cytosol. D-Sedoheptulose-7-phosphate:thiamin diphosphate glycolaldehydetransferase (EC 2.2.1.1), encoded by NZ_CP028918_1_1639320_1637308. MetaNetX MNXR110600.
- TPP + Sedoheptulose7-phosphate <=> 2-(1,2-Dihydroxyethyl)-TPP + alpha-D-Ribose 5-phosphate in the cytosol. D-Sedoheptulose-7-phosphate:thiamin diphosphate glycolaldehydetransferase (EC 2.2.1.1), encoded by NZ_CP028918_1_1639320_1637308.
- D-glucose-6-phosphate <=> beta-D-Glucose 6-phosphate in the cytosol. alpha-D-Glucose 6-phosphate ketol-isomerase (EC 5.3.1.9), encoded by NZ_CP028918_1_1829384_1827819.
- ATP + Acetate <=> ADP + Acetylphosphate in the cytosol. ATP:acetate phosphotransferase (EC 2.7.2.1), encoded by NZ_CP028918_1_2435660_2434566. KEGG R00315; MetaNetX MNXR95269.
- 2-Phospho-D-glycerate <=> H2O + Phosphoenolpyruvate in the cytosol. 2-phospho-D-glycerate hydro-lyase (phosphoenolpyruvate-forming) (EC 4.2.1.11), encoded by NZ_CP028918_1_2236791_2238062. KEGG R00658; MetaNetX MNXR97932.
- H+ + ADP + Phosphoenolpyruvate => Pyruvate + ATP in the cytosol. ATP:pyruvate 2-O-phosphotransferase (EC 2.7.1.40), encoded by NZ_CP028918_1_3354688_3356082. KEGG R00200; MetaNetX MNXR103371.
- H+ + Phosphoenolpyruvate + GDP => Pyruvate + GTP in the cytosol. GTP:pyruvate 2-O-phosphotransferase (EC 2.7.1.40), encoded by NZ_CP028918_1_3354688_3356082. KEGG R00430; MetaNetX MNXR100460.
- H+ + Phosphoenolpyruvate + CDP => Pyruvate + CTP in the cytosol. CTP:pyruvate 2-O-phosphotransferase (EC 2.7.1.40), encoded by NZ_CP028918_1_3354688_3356082. KEGG R00572; MetaNetX MNXR103373.
- H+ + UDP + Phosphoenolpyruvate => Pyruvate + UTP in the cytosol. UTP:pyruvate 2-O-phosphotransferase (EC 2.7.1.40), encoded by NZ_CP028918_1_3354688_3356082. KEGG R00659; MetaNetX MNXR103372.
- H+ + Phosphoenolpyruvate + IDP => Pyruvate + ITP in the cytosol. ITP:pyruvate 2-O-phosphotransferase (EC 2.7.1.40), encoded by NZ_CP028918_1_3354688_3356082. KEGG R00724; MetaNetX MNXR103374.
- H+ + Phosphoenolpyruvate + dADP => Pyruvate + dATP in the cytosol. dATP:pyruvate 2-O-phosphotransferase (EC 2.7.1.40), encoded by NZ_CP028918_1_3354688_3356082. KEGG R01138; MetaNetX MNXR97145.
- H+ + Phosphoenolpyruvate + dGDP => Pyruvate + dGTP in the cytosol. dGTP:pyruvate 2-O-phosphotransferase (EC 2.7.1.40), encoded by NZ_CP028918_1_3354688_3356082. KEGG R01858; MetaNetX MNXR95613.
- H+ + Phosphoenolpyruvate + NDP => Pyruvate + NTP in the cytosol. NTP:pyruvate O2-phosphotransferase (EC 2.7.1.40), encoded by NZ_CP028918_1_3354688_3356082. KEGG R02320; MetaNetX MNXR107441.
- 2-Phospho-D-glycerate <=> 3-Phosphoglycerate in the cytosol. 2-Phospho-D-glycerate 2,3-phosphomutase (EC 5.4.2.12), encoded by NZ_CP028918_1_232862_234373. KEGG R01518; MetaNetX MNXR102547.
- beta-D-Glucose + ATP => H+ + ADP + beta-D-Glucose 6-phosphate in the cytosol. ATP:beta-D-glucose 6-phosphotransferase (EC 2.7.1.1, 2.7.1.2), no gene assigned. KEGG R01600; MetaNetX MNXR107081.
- 3-Phospho-D-erythronate <=> H2O + Phosphoenol-4-deoxy-3-tetrulosonate in the cytosol. 3-Phospho-D-erythronate hydro-lyase (EC 4.2.1.11), encoded by NZ_CP028918_1_2236791_2238062. KEGG R04206; MetaNetX MNXR108733.
- ATP + ALPHA-D-GLUCOSE => H+ + ADP + 6-O-phosphonato-alpha-D-glucopyranose in the cytosol. ATP:alpha-D-glucose 6-phosphotransferase (EC 2.7.1.1, 2.7.1.2), no gene assigned.
- 6-O-phosphonato-alpha-D-glucopyranose <=> 6-O-phosphonato-beta-D-fructofuranose in the cytosol. alpha-D-Glucose 6-phosphate ketol-isomerase (EC 5.3.1.9), encoded by NZ_CP028918_1_1829384_1827819.
- L-ribulose-5-phosphate <=> L-Xylulose 5-phosphate in the cytosol. Ribulose Phosphate 3 Epimerase (EC 5.1.3.1), encoded by NZ_CP028918_1_1710862_1710197.

Genes: NZ_CP028918_1_3354688_3356082, NZ_CP028918_1_2435660_2434566, NZ_CP028918_1_2236791_2238062, NZ_CP028918_1_1829384_1827819, NZ_CP028918_1_805595_806374, NZ_CP028918_1_1634859_1633861, NZ_CP028918_1_1636116_1635121, NZ_CP028918_1_191652_190681, NZ_CP028918_1_2988069_2987092, NZ_CP028918_1_1639320_1637308, NZ_CP028918_1_2244427_2245563, NZ_CP028918_1_232862_234373, NZ_CP028918_1_1710862_1710197, NZ_CP028918_1_661743_661093